AGORA2 Paeniclostridium sordellii W2948: Starch and sucrose metabolism
Organism: Paeniclostridium sordellii W2948
4 reactions and 4 genes.
Reactions are grouped by the subsystem they have in other AGORA2 strains.

- ADP alpha-D-glucoside(2-) -> ADP + Glycogen + H+ in the cytoplasm. glycogen synthase (ADPGlc) (EC 2.4.1.21), encoded by Paeniclostridium_sordellii_W2948__.RAST.CDS.3131. MetaNetX MNXR80378.
- Glycogen + phosphate -> D-Glucose 1-phosphate in the cytoplasm. glycogen phosphorylase, encoded by Paeniclostridium_sordellii_W2948__.RAST.CDS.3130. MetaNetX MNXR93939.
- H2O + Maltose -> 2 D-glucose in the cytoplasm. Alpha-Glucosidase (EC 3.2.1.20), encoded by Paeniclostridium_sordellii_W2948__.RAST.CDS.1567. KEGG R00028; MetaNetX MNXR101350.
- Acetyl-CoA + Maltose <-> Acetyl-maltose + CoA in the cytoplasm. maltose O-acetyltransferase (EC 2.3.1.79), encoded by Paeniclostridium_sordellii_W2948__.RAST.CDS.1566. MetaNetX MNXR3392.

Genes: Paeniclostridium_sordellii_W2948__.RAST.CDS.3130, Paeniclostridium_sordellii_W2948__.RAST.CDS.3131, Paeniclostridium_sordellii_W2948__.RAST.CDS.1567, Paeniclostridium_sordellii_W2948__.RAST.CDS.1566